A KEGG organism pathway
Organism: Octadecabacter antarcticus (Prokaryotes > Bacteria > Alphaproteobacteria > Octadecabacter)
Derived from the reference map by orthology, which does not show that the pathway is active here.

## Reactions
  L-Tryptophan => L-Formylkynurenine. L-Tryptophan + Oxygen <=> L-Formylkynurenine (R00678, EC 1.13.11.11). Catalysed by tryptophan 2,3-dioxygenase: kynA (OAN307_c38770).
  L-Formylkynurenine => L-Kynurenine. L-Formylkynurenine + H2O <=> Formate + L-Kynurenine (R01959, EC 3.5.1.9). Catalysed by arylformamidase: OAN307_c06820.
  3-Hydroxy-L-kynurenine => 3-Hydroxyanthranilate. 3-Hydroxy-L-kynurenine + H2O <=> 3-Hydroxyanthranilate + L-Alanine (R02668, EC 3.7.1.3). Catalysed by kynureninase: kynU (OAN307_c07020).
  5-Hydroxy-L-tryptophan => Serotonin. 5-Hydroxy-L-tryptophan <=> Serotonin + CO2 (R02701, EC 4.1.1.28). Catalysed by aromatic-L-amino-acid/L-tryptophan decarboxylase: OAN307_c37540.
  L-Tryptophan => Tryptamine. L-Tryptophan <=> Tryptamine + CO2 (R00685, EC 4.1.1.105, 4.1.1.28). Catalysed by aromatic-L-amino-acid/L-tryptophan decarboxylase: OAN307_c37540.
  3-Hydroxyanthranilate => Cinnavalininate. 2 3-Hydroxyanthranilate + 4 Oxygen <=> Cinnavalininate + 2 Superoxide + 2 Hydrogen peroxide + 2 H+ (R02670, EC 1.11.1.21). Catalysed by catalase-peroxidase: katG2 (OAN307_c24530), katG1 (OAN307_c13670).
  Indole-3-acetaldehyde => Indole-3-acetate. Indole-3-acetaldehyde + NAD+ + H2O <=> Indole-3-acetate + NADH + H+ (R02678, EC 1.2.1.3). Catalysed by aldehyde dehydrogenase (NAD+): OAN307_c09540, OAN307_c06940, OAN307_c20630, puuC (OAN307_c38320).
  (Indol-3-yl)acetamide => Indole-3-acetate. (Indol-3-yl)acetamide + H2O <=> Indole-3-acetate + Ammonia (R03096, EC 3.5.1.4). Catalysed by amidase: OAN307_c19130, OAN307_c19150.
  3-Indoleacetonitrile => Indole-3-acetate. 3-Indoleacetonitrile + 2 H2O <=> Indole-3-acetate + Ammonia (R03093, EC 3.5.5.1). Catalysed by nitrilase: OAN307_c22280.
  3-Indoleacetonitrile => (Indol-3-yl)acetamide. (Indol-3-yl)acetamide <=> 3-Indoleacetonitrile + H2O (R04020, EC 4.2.1.84). Catalysed by nitrile hydratase subunit alpha: OAN307_c21750; nitrile hydratase subunit beta: OAN307_c21770, OAN307_c21760.
  L-Formylkynurenine => Formylanthranilate. L-Formylkynurenine + H2O <=> Formylanthranilate + L-Alanine (R03936, EC 3.7.1.3). Catalysed by kynureninase: kynU.
  Formylanthranilate => Anthranilate. Formylanthranilate + H2O <=> Formate + Anthranilate (R00988, EC 3.5.1.9). Catalysed by arylformamidase: OAN307_c06820.
  L-Kynurenine => Anthranilate. L-Kynurenine + H2O <=> Anthranilate + L-Alanine (R00987, EC 3.7.1.3). Catalysed by kynureninase: kynU.
  2-Oxoadipate => Glutaryl-CoA. 2-Oxoadipate + CoA + NAD+ <=> Glutaryl-CoA + CO2 + NADH + H+ (R01933, EC 1.2.1.-). Catalysed by dihydrolipoyl dehydrogenase: lpd1 (OAN307_c28590), lpd2 (OAN307_c41630); 2-oxoglutarate dehydrogenase E2 component (dihydrolipoamide succinyltransferase): sucB (OAN307_c41610).
  Glutaryl-CoA => Crotonoyl-CoA. Glutaryl-CoA + Electron-transferring flavoprotein <=> Crotonoyl-CoA + Reduced electron-transferring flavoprotein + CO2 (R02488, EC 1.3.8.6). Catalysed by glutaryl-CoA dehydrogenase: OAN307_c23040, OAN307_c21520, OAN307_c36170.
  Crotonoyl-CoA => (S)-3-Hydroxybutanoyl-CoA. (S)-3-Hydroxybutanoyl-CoA <=> Crotonoyl-CoA + H2O (R03026, EC 4.2.1.17). Catalysed by 3-hydroxyacyl-CoA dehydrogenase / enoyl-CoA hydratase / 3-hydroxybutyryl-CoA epimerase: fadJ (OAN307_c36930).
  (S)-3-Hydroxybutanoyl-CoA => Acetoacetyl-CoA. (S)-3-Hydroxybutanoyl-CoA + NAD+ <=> Acetoacetyl-CoA + NADH + H+ (R01975, EC 1.1.1.35). Catalysed by 3-hydroxyacyl-CoA dehydrogenase / enoyl-CoA hydratase / 3-hydroxybutyryl-CoA epimerase: fadJ.
  Acetoacetyl-CoA => Acetyl-CoA. 2 Acetyl-CoA <=> CoA + Acetoacetyl-CoA (R00238, EC 2.3.1.9). Catalysed by acetyl-CoA C-acetyltransferase: phaA1 (OAN307_c01600), OAN307_c07960, fadA (OAN307_c36920), phaA2 (OAN307_c47790), thlA (OAN307_c33950).
  5-Hydroxy-N-formylkynurenine => 5-Hydroxykynurenine. 5-Hydroxy-N-formylkynurenine + H2O <=> 5-Hydroxykynurenine + Formate (R04911, EC 3.5.1.9). Catalysed by arylformamidase: OAN307_c06820.
  5-Hydroxykynurenine => 5-Hydroxykynurenamine. 5-Hydroxykynurenamine + CO2 <=> 5-Hydroxykynurenine (R04909, EC 4.1.1.28). Catalysed by aromatic-L-amino-acid/L-tryptophan decarboxylase: OAN307_c37540.
  5-Hydroxyindoleacetaldehyde => 5-Hydroxyindoleacetate. 5-Hydroxyindoleacetaldehyde + NAD+ + H2O <=> 5-Hydroxyindoleacetate + H+ + NADH (R04903, EC 1.2.1.3). Catalysed by aldehyde dehydrogenase (NAD+): OAN307_c09540, OAN307_c06940, OAN307_c20630, puuC.

The pathway described above: Tryptophan metabolism - Octadecabacter antarcticus
KEGG pathway oat00380
Class: Metabolism > Amino acid metabolism
